Glycerophospholipid metabolism in Mangrovicoccus algicola

Class: Membrane lipid metabolism. Proteins placed by automatic annotation (unreviewed entries).

Member: glycerol-3-phosphate dehydrogenase [NAD(P)(+)] (EC 1.1.1.94); glycerol-3-phosphate dehydrogenase (NAD(+)) (EC 1.1.1.8). Genes: gpsA (ICN82_11930, A0A8J6YW97), gpsA (ICN82_09465, A0A8J7CZT9)
  sn-glycerol 3-phosphate + NAD(+) = dihydroxyacetone phosphate + NADH + H(+) [RHEA:11092]
  sn-glycerol 3-phosphate + NADP(+) = dihydroxyacetone phosphate + NADPH + H(+) [RHEA:11096]
